Steroid biosynthesis in Cariama cristata

Class: Lipid metabolism. Proteins placed by automatic annotation (unreviewed entries).

Other members. Genes: N322_03742 (A0A091LZU8)
